DNA damage response > photoreactivation > class II photolyase (PHR1)
Anthoceros agrestis, MapMan bin assignment (PLAZA 5.0)

Identifier: 14.9.2
Parent bin: DNA damage response > photoreactivation

Genes assigned to this bin (1):
- AagrBONN_evm.TU.Sc2ySwM_117.35
